One carbon pool by folate - Paenibacillus polygoni
KEGG pathway ppog00670
Organism: Paenibacillus polygoni (Prokaryotes > Bacteria > Bacilli > Paenibacillus)
Projected from a reference pathway through KEGG orthologs, so not all of it need apply to this organism.
Class: Metabolism > Metabolism of cofactors and vitamins

C1-unit interconversion, prokaryotes (module M00140, complete in this genome)
1) Tetrahydrofolate <=> 5,10-Methylenetetrahydrofolate. 5,10-Methylenetetrahydrofolate + Glycine + H2O <=> Tetrahydrofolate + L-Serine (R00945, EC 2.1.2.1). Catalysed by glycine hydroxymethyltransferase: glyA (QPK24_21910).
2) 5,10-Methylenetetrahydrofolate <=> 5,10-Methenyltetrahydrofolate. 5,10-Methylenetetrahydrofolate + NADP+ <=> 5,10-Methenyltetrahydrofolate + NADPH (R01220, EC 1.5.1.5). Catalysed by methylenetetrahydrofolate dehydrogenase (NADP+) / methenyltetrahydrofolate cyclohydrolase: folD (QPK24_16725).
3) 5,10-Methenyltetrahydrofolate <=> 10-Formyltetrahydrofolate. 5,10-Methenyltetrahydrofolate + H2O <=> 10-Formyltetrahydrofolate + H+ (R01655, EC 3.5.4.9). Catalysed by methylenetetrahydrofolate dehydrogenase (NADP+) / methenyltetrahydrofolate cyclohydrolase: folD.
4) 10-Formyltetrahydrofolate <=> Tetrahydrofolate. Tetrahydrofolate + Formate + ATP <=> ADP + Orthophosphate + 10-Formyltetrahydrofolate (R00943, EC 6.3.4.3). Catalysed by formate--tetrahydrofolate ligase: QPK24_03395.

Methionine degradation (module M00035, partly present)
1) L-Methionine => S-Adenosyl-L-methionine. Orthophosphate + Diphosphate + S-Adenosyl-L-methionine <=> ATP + L-Methionine + H2O (R00177, EC 2.5.1.6). Catalysed by S-adenosylmethionine synthetase: metK (QPK24_21740).
2) S-Adenosyl-L-methionine => S-Adenosyl-L-homocysteine. Reaction R04858. No gene is listed for this step.
3) S-Adenosyl-L-homocysteine => L-Homocysteine. S-Adenosyl-L-homocysteine + H2O <=> Adenosine + L-Homocysteine (R00192, EC 3.13.2.1). Catalysed by adenosylhomocysteinase: QPK24_17890.
4) L-Serine + L-Homocysteine => L-Cystathionine. Reaction R01290. No gene is listed for this step.

Further reactions
* 5-Methyltetrahydrofolate <=> Tetrahydrofolate. 5-Methyltetrahydrofolate + L-Homocysteine <=> Tetrahydrofolate + L-Methionine (R00946, EC 2.1.1.13). Catalysed by 5-methyltetrahydrofolate--homocysteine methyltransferase: metH (QPK24_15590); methionine synthase / methylenetetrahydrofolate reductase (NADH): QPK24_17270.
* 5,10-Methylenetetrahydrofolate <=> Dihydrofolate. dUMP + 5,10-Methylenetetrahydrofolate <=> Dihydrofolate + dTMP (R02101, EC 2.1.1.45). Catalysed by thymidylate synthase: QPK24_15425.
* Dihydrofolate <=> Tetrahydrofolate. Tetrahydrofolate + NAD+ <=> Dihydrofolate + NADH + H+ (R00936, EC 1.5.1.3). Catalysed by dihydrofolate reductase: QPK24_15420.
* Dihydrofolate <=> Tetrahydrofolate. Tetrahydrofolate + NADP+ <=> Dihydrofolate + NADPH + H+ (R00939, EC 1.5.1.3). Catalysed by dihydrofolate reductase: QPK24_15420.
* 5,10-Methylenetetrahydrofolate <=> Tetrahydrofolate. 5,10-Methylenetetrahydrofolate + dUMP + NADPH + H+ <=> Tetrahydrofolate + dTMP + NADP+ (R06613, EC 2.1.1.148). Catalysed by thymidylate synthase (FAD): thyX (QPK24_06790).
* 5,10-Methylenetetrahydrofolate => 5-Methyltetrahydrofolate. 5-Methyltetrahydrofolate + NAD+ <=> 5,10-Methylenetetrahydrofolate + NADH + H+ (R07168, EC 1.5.1.54). Catalysed by methionine synthase / methylenetetrahydrofolate reductase (NADH): QPK24_17270.
* Folinic acid => 5,10-Methenyltetrahydrofolate. ATP + Folinic acid + H+ <=> ADP + Orthophosphate + 5,10-Methenyltetrahydrofolate (R02301, EC 6.3.3.2). Catalysed by 5-formyltetrahydrofolate cyclo-ligase: QPK24_05225.
* 5,10-Methenyltetrahydrofolate => Tetrahydrofolate. 5'-Phosphoribosylglycinamide + 5,10-Methenyltetrahydrofolate + H2O <=> 5'-Phosphoribosyl-N-formylglycinamide + Tetrahydrofolate (R04326, EC 2.1.2.2). Catalysed by phosphoribosylglycinamide formyltransferase 1: purN (QPK24_03160).
* 10-Formyltetrahydrofolate => Tetrahydrofolate. 10-Formyltetrahydrofolate + H2O <=> Formate + Tetrahydrofolate (R00944, EC 3.5.1.10). Catalysed by formyltetrahydrofolate deformylase: purU (QPK24_05585).
* 10-Formyltetrahydrofolate <=> Tetrahydrofolate. 10-Formyltetrahydrofolate + 5'-Phosphoribosylglycinamide <=> Tetrahydrofolate + 5'-Phosphoribosyl-N-formylglycinamide (R04325, EC 2.1.2.2). Catalysed by phosphoribosylglycinamide formyltransferase 1: purN.
* 10-Formyltetrahydrofolate <=> Tetrahydrofolate. 10-Formyltetrahydrofolate + 1-(5'-Phosphoribosyl)-5-amino-4-imidazolecarboxamide <=> Tetrahydrofolate + 1-(5'-Phosphoribosyl)-5-formamido-4-imidazolecarboxamide (R04560, EC 2.1.2.3). Catalysed by phosphoribosylaminoimidazolecarboxamide formyltransferase / IMP cyclohydrolase: purH (QPK24_03165).
* Folate => Tetrahydrofolate. Tetrahydrofolate + 2 NAD+ <=> Folate + 2 NADH + 2 H+ (R00937, EC 1.5.1.3). Catalysed by dihydrofolate reductase: QPK24_15420.
* Folate => Tetrahydrofolate. Tetrahydrofolate + 2 NADP+ <=> Folate + 2 NADPH + 2 H+ (R00940, EC 1.5.1.3). Catalysed by dihydrofolate reductase: QPK24_15420.
* Folate <=> Dihydrofolate. Dihydrofolate + NAD+ <=> Folate + NADH + H+ (R02235, EC 1.5.1.3). Catalysed by dihydrofolate reductase: QPK24_15420.
* Folate <=> Dihydrofolate. Dihydrofolate + NADP+ <=> Folate + NADPH + H+ (R02236, EC 1.5.1.3). Catalysed by dihydrofolate reductase: QPK24_15420.

Other genes on the map
* lpdA (QPK24_15430): dihydrolipoyl dehydrogenase [K00382; EC 1.8.1.4]
* lpdA (QPK24_16645): dihydrolipoyl dehydrogenase [K00382; EC 1.8.1.4]

Modules complete in this genome
* Tetrahydrofolate biosynthesis, GTP => THF (M00126)
* C1-unit interconversion, prokaryotes (M00140)
